Organism: Aeromonas diversa CDC 2478-85. Proteins placed by automatic annotation (unreviewed entries).

Sub-pathway: L-threonine from L-aspartate
Step 1 of 5: aspartate kinase (EC 2.7.2.4). Genes: G114_17686 (N9TWQ5), G114_04343 (N9U479)
  L-aspartate + ATP = 4-phospho-L-aspartate + ADP [RHEA:23776]
Step 1 of 5: aspartate kinase (EC 2.7.2.4); homoserine dehydrogenase (EC 1.1.1.3). Genes: metL (G114_06497, N9U355), thrA (G114_06987, N9VM64)
  L-aspartate + ATP = 4-phospho-L-aspartate + ADP [RHEA:23776]
  L-homoserine + NAD(+) = L-aspartate 4-semialdehyde + NADH + H(+) [RHEA:15757]
  L-homoserine + NADP(+) = L-aspartate 4-semialdehyde + NADPH + H(+) [RHEA:15761]
Step 2 of 5: aspartate-semialdehyde dehydrogenase (EC 1.2.1.11). Genes: asd (G114_17866, N9VFX2)
  L-aspartate 4-semialdehyde + phosphate + NADP(+) = 4-phospho-L-aspartate + NADPH + H(+) [RHEA:24284]
Step 4 of 5: homoserine kinase (EC 2.7.1.39). Genes: thrB (G114_06992, N9U2R9)
  L-homoserine + ATP = O-phospho-L-homoserine + ADP + H(+) [RHEA:13985]
Step 5 of 5: threonine synthase (EC 4.2.3.1). Genes: G114_06997 (N9U2X6)
  O-phospho-L-homoserine + H2O = L-threonine + phosphate [RHEA:10840]

Pathway: L-threonine biosynthesis (amino-acid biosynthesis) in Aeromonas diversa CDC 2478-85.
